EMBL GEMs Actinomadura kijaniata NBRC 14229: Cysteine Metabolism
Organism: Actinomadura kijaniata NBRC 14229
10 reactions and 20 genes.
The model file names no subsystems; reactions are grouped by the subsystem or pathway that their identifiers have in BiGG, VMH, KEGG or MetaCyc, so a group may be only a fragment of its pathway.

1. Alanyl aminopeptidase (cys-gly) (AMPTASECG), EC 3.4.13.18
   Cys-Gly + H2O -> L-Cysteine + Glycine  (cytosol)
   Genes: WP_067817878.1 or WP_067826928.1 or WP_067832888.1

2. Cysteine Desulfhydrase (CYSDS), EC 4.4.1.8
   L-Cysteine + H2O -> Hydrogen sulfide + Ammonium + Pyruvate  (cytosol)
   Genes: WP_067812452.1 or WP_083999853.1

3. Cysteine synthase (CYSS), EC 2.5.1.65
   O-Acetyl-L-serine + Hydrogen sulfide -> Acetate + L-Cysteine + H+  (cytosol)
   Genes: WP_067811173.1 or WP_067817274.1 or WP_067824374.1

4. Cysteine desulfurase (CYSDSF)
   L-Cysteine -> L-Alanine + Sulfur  (cytosol)
   Genes: WP_067818801.1

5. Sulfate adenyltransferase (SADT2), EC 2.7.7.4
   ATP + GTP + H2O + Sulfate -> Adenosine 5'-phosphosulfate + GDP + Phosphate + Diphosphate  (cytosol)
   Genes: WP_067832650.1 or (WP_067811722.1 and WP_067827589.1)

6. Adenylyl-sulfate kinase (ADSK), EC 2.7.1.25
   Adenosine 5'-phosphosulfate + ATP -> ADP + H+ + 3'-Phosphoadenylyl sulfate  (cytosol)
   Genes: WP_067822330.1 or WP_084000172.1 or (WP_067811722.1 and WP_067827589.1)

7. Phosphoadenylyl-sulfate reductase (thioredoxin) (PAPSR), EC 1.8.4.8
   3'-Phosphoadenylyl sulfate + Reduced thioredoxin -> 2 H+ + Adenosine 3',5'-bisphosphate + Sulfite + Oxidized thioredoxin  (cytosol)
   Genes: WP_067832285.1 or WP_067832499.1 or WP_083998761.1

8. 3',5'-bisphosphate nucleotidase (BPNT), EC 3.1.3.7
   H2O + Adenosine 3',5'-bisphosphate -> AMP + Phosphate  (cytosol)
   Genes: WP_067813454.1 or WP_067827592.1 or WP_083999488.1

9. Serine O-acetyltransferase (SERAT), EC 2.3.1.30
   Acetyl-CoA + L-Serine <-> O-Acetyl-L-serine + CoA  (cytosol)

10. O-acetyl-L-serine sulfhydrylase (SLCYSS), EC 2.5.1.47
   O-Acetyl-L-serine + Thiosulfate -> Acetate + S-Sulfo-L-cysteine  (cytosol)
   Genes: WP_067811173.1